A KEGG organism pathway
Organism: Streptococcus toyakuensis (Prokaryotes > Bacteria > Bacilli > Streptococcus)
Genes are placed on KEGG's reference pathway by orthology. The organism may not use every step.

## Reactions
  D-Glucose 1-phosphate => UDP-glucose. UTP + D-Glucose 1-phosphate <=> Diphosphate + UDP-glucose (R00289, EC 2.7.7.9). Catalysed by UTP--glucose-1-phosphate uridylyltransferase: galU (STYK_01590).
  D-Ribulose 5-phosphate <=> D-Xylulose 5-phosphate (R01529, EC 5.1.3.1). Catalysed by ribulose-phosphate 3-epimerase: rpe (STYK_02610).
  D-Ribitol 5-phosphate <=> D-Ribulose 5-phosphate. D-Ribitol 5-phosphate + NADP+ <=> D-Ribulose 5-phosphate + NADPH + H+ (R01525, EC 1.1.1.405). Catalysed by ribitol-5-phosphate 2-dehydrogenase (NADP+): tarJ (STYK_12350).
  D-Ribitol 5-phosphate <=> CDP-ribitol. CTP + D-Ribitol 5-phosphate <=> Diphosphate + CDP-ribitol (R02921, EC 2.7.7.40). Catalysed by D-ribitol-5-phosphate cytidylyltransferase: tarI (STYK_12360).

Name of this pathway: Pentose and glucuronate interconversions - Streptococcus toyakuensis
KEGG pathway stoy00040
Class: Metabolism > Carbohydrate metabolism
